# Enzyme classification > EC_4 lyases

Organism: Avicennia marina
Source: MapMan bin assignment (PLAZA 5.0)

Enzyme classification > EC_4 lyases > EC_4.1 carbon-carbon lyase (6):
- MSTRG.19788
- MSTRG.6000
- MSTRG.6342
- MSTRG.6346
- MSTRG.6347
- MSTRG.873

Enzyme classification > EC_4 lyases > EC_4.2 carbon-oxygen lyase (16):
- MSTRG.10349
- MSTRG.11580
- MSTRG.13244
- MSTRG.13403
- MSTRG.14652
- MSTRG.14654
- MSTRG.15972
- MSTRG.16331
- MSTRG.19225
- MSTRG.21173
- MSTRG.21176
- MSTRG.26654
- MSTRG.26745
- MSTRG.4156
- MSTRG.5699
- MSTRG.7254

Enzyme classification > EC_4 lyases > EC_4.3 carbon-nitrogen lyase (6):
- MSTRG.19450
- MSTRG.19453
- MSTRG.21005
- MSTRG.3639
- MSTRG.6375
- MSTRG.6377

Enzyme classification > EC_4 lyases > EC_4.4 carbon-sulfur lyase (4):
- MSTRG.7398
- MSTRG.8798
- MSTRG.1921
- MSTRG.27165

Identifier: 50.4
Parent bin: Enzyme classification
Child terms with annotated genes: Enzyme classification > EC_4 lyases > EC_4.1 carbon-carbon lyase (6); Enzyme classification > EC_4 lyases > EC_4.2 carbon-oxygen lyase (16); Enzyme classification > EC_4 lyases > EC_4.3 carbon-nitrogen lyase (6); Enzyme classification > EC_4 lyases > EC_4.4 carbon-sulfur lyase (4)
